L-phenylalanine biosynthesis II

Organism: Sphagnum fallax
Source: SfallaxCyc enzyme list, placed on PMN pathways by enzyme name (computationally predicted pathway/genome database)

Steps:
1. chorismate => prephenate (EC 5.4.99.5; CHORISMATEMUT-RXN)
   enzyme: chorismate mutase, encoded by Sphfalx19G040900
2. prephenate + L-glutamate <=> L-arogenate + 2-oxoglutarate (EC 2.6.1.79; PREPHENATE-TRANSAMINE-RXN)
   no enzyme is linked to this step in the database
3. H+ + L-arogenate => CO2 + H2O + L-phenylalanine (EC 4.2.1.91; CARBOXYCYCLOHEXADIENYL-DEHYDRATASE-RXN)
   enzyme: arogenate dehydratase, encoded by Sphfalx13G095600, Sphfalx06G126300, Sphfalx07G103900, Sphfalx03G027000

Genes (5): Sphfalx19G040900, Sphfalx13G095600, Sphfalx06G126300, Sphfalx07G103900, Sphfalx03G027000

Identifier: PWY-3462
Pathway class: L-phenylalanine Biosynthesis
Part of: superpathway of L-phenylalanine and L-tyrosine biosynthesis
Evidence in the reference record: computational

Summary (from the reference record of this pathway):
The three aromatic amino acids, tryptophan, tyrosine, and phenylalanine, derived from the common precursor chorismate, are not only constituents of proteins but also precursors of many secondary metabolites found in plants. There are two possible routes to synthesize phenylalanine from the intermediate prephenate: via arogenate by the activity of prephenate aminotransferase or via phenylpyruvate by the activity of prephenate dehydratase. The phenylpyruvate route has been confirmed in many microorganisms including E.coli and yeast. However, compiling evidence suggests that many plants employ the arogenate route. There is so far no evidence for the phenylpyruvate route in plants. Prephenate dehydratase has never been detected in any plants. Yet, the two alternative routes have been reported co-exist in many microorganisms. Arogenate is the branch-point and the immediate precursor for the synthesis of both tyrosine and phenylalanine. Arogenate dehydratase is the key enzyme channeling arogenate towards phenylalanine synthesis. Its activity is strongly feedback inhibited by phenylalanine.
